Organism: Eucalyptus grandis
Source: MapMan bin assignment (MapMan 3, Phytozome 201)

Genes assigned to this bin (4):
EUGRSUZ_A01062, EUGRSUZ_I00127, LOC104418084, XM_030627291.1

MapMan bin: protein > aa activation > threonine-tRNA ligase
Identifier: 29.1.3
Parent bin: protein > aa activation
